ZNF711: predicted functional interactions
Reactome functional interaction network. Organism: Homo sapiens.

- ZNF711 has a predicted functional interaction (classifier score) with BRD2 (0.91), BRD3 (0.91), KLF12 (0.89), KLF3 (0.89), PHF8 (0.91), RNF4 (0.91), YBX2 (0.88), ZBTB11 (0.93), ZBTB3 (0.91), ZFP28 (0.89), ZIC3 (0.89), ZKSCAN3 (0.89), ZNF114 (0.89), ZNF14 (0.89), ZNF18 (0.89), ZNF19 (0.89), ZNF20 (0.93), ZNF232 (0.89), ZNF25 (0.92), ZNF28 (0.89), ZNF3 (0.89), ZNF30 (0.89), ZNF33B (0.89), ZNF347 (0.93), ZNF37A (0.91), ZNF382 (0.93), ZNF396 (0.89), ZNF397 (0.89), ZNF423 (0.91), ZNF444 (0.89), ZNF45 (0.89), ZNF460 (0.91), ZNF567 (0.89), ZNF674 (0.93), ZNF7 (0.89), ZNF75A (0.93), ZNF766 (0.89), ZNF81 (0.90), ZXDB (0.89).